Oxidative phosphorylation in Streptomyces antimycoticus

Class: Energy metabolism. Proteins placed by automatic annotation (unreviewed entries).

Member: cytochrome-c oxidase (EC 7.1.1.9). Genes: ctaD1_2 (SANT12839_030370, A0A4D4JZQ2), ctaD1_1 (SANT12839_026180, A0A4D4K4V7), ctaD1_3 (SANT12839_085880, A0A4D4KLH6)
  4 Fe(II)-[cytochrome c] + O2 + 8 H(+)(in) = 4 Fe(III)-[cytochrome c] + 2 H2O + 4 H(+)(out) [RHEA:11436]
